One subsystem of Gut microbiome atlas model msp_1178, a genome-scale metabolic model of unclassified Muribaculaceae (metagenomic species pangenome msp_1178): 10 reactions.
The model file names no subsystems; reactions are grouped by the subsystem or pathway that their identifiers have in BiGG, VMH, KEGG or MetaCyc, so a group may be only a fragment of its pathway.

reaction | equation | compartment | EC | gene rule | PMID
Carbon-dioxide:ammonia ligase | H2O + 2 ATP + CO2 + NH3 → 2 ADP + Phosphate + 2 H+ + Carbamoylphosphate | cytosol | 6.3.4.16 | - | -
L-Glutamate:NADP+ oxidoreductase (deaminating) | NADPH + NH3 + 2-Oxoglutarate + H+ → H2O + NADP + L-Glutamate | cytosol | 1.4.1.3, 1.4.1.4 | - | -
L-Glutamate:ammonia ligase (ADP-forming) | ATP + NH3 + L-Glutamate → ADP + Phosphate + L-Glutamine + H+ | cytosol | 6.3.1.2 | - | -
L-Glutamate:NADP+ oxidoreductase (transaminating) | NADPH + 2-Oxoglutarate + L-Glutamine + H+ → NADP + 2 L-Glutamate | cytosol | 1.4.1.13 | - | -
L-Glutamate 1-carboxy-lyase | L-Glutamate + H+ → CO2 + GABA | cytosol | 4.1.1.15, 4.1.1.19 | - | -
4-Aminobutanoate:2-oxoglutarate aminotransferase | 2-Oxoglutarate + GABA ⇌ L-Glutamate + 4-Oxobutanoate | cytosol | 2.6.1.19 | - | -
L-Aspartate:2-oxoglutarate aminotransferase | 2-Oxoglutarate + L-Aspartate ⇌ L-Glutamate + Oxaloacetate | cytosol | 2.6.1.1 | - | -
L-Glutamine amidohydrolase | H2O + L-Glutamine → NH3 + L-Glutamate | cytosol | 3.5.1.2, 3.5.1.38, 6.3.5.5 | - | -
L-Asparagine amidohydrolase | H2O + L-Asparagine → NH3 + L-Aspartate | cytosol | 3.5.1.1, 3.5.1.38 | - | -
N-(L-Argininosuccinate) arginie-lyase | L-Argininosuccinate → L-Arginine + Fumarate | cytosol | 4.3.2.1 | - | -

Subsystem: Alanine, aspartate and glutamate metabolism